Organism: Aquipluma nitroreducens. Proteins placed by automatic annotation (unreviewed entries).

Sub-pathway: glycine from L-threonine
Step 2 of 2: glycine C-acetyltransferase (EC 2.3.1.29). Genes: kbl (AQPE_1394, A0A5K7S6Y4)
  glycine + acetyl-CoA = (2S)-2-amino-3-oxobutanoate + CoA [RHEA:20736]

Pathway: L-threonine degradation via oxydo-reductase pathway (amino-acid degradation) in Aquipluma nitroreducens.
